Chromatin organisation > nucleosome remodeling > SWI/SNF chromatin remodeling complexes > plant-specific components
Populus trichocarpa, MapMan bin assignment (PLAZA 5.0)

Identifier: 12.4.1.3
Parent bin: Chromatin organisation > nucleosome remodeling > SWI/SNF chromatin remodeling complexes
Child terms with annotated genes: Chromatin organisation > nucleosome remodeling > SWI/SNF chromatin remodeling complexes > plant-specific components > component LFR (1); Chromatin organisation > nucleosome remodeling > SWI/SNF chromatin remodeling complexes > plant-specific components > component G2481-1 (2); Chromatin organisation > nucleosome remodeling > SWI/SNF chromatin remodeling complexes > plant-specific components > component DSSP-related (4); Chromatin organisation > nucleosome remodeling > SWI/SNF chromatin remodeling complexes > plant-specific components > component LUH (6)

Chromatin organisation > nucleosome remodeling > SWI/SNF chromatin remodeling complexes > plant-specific components > component LFR (1):
- LOC7467516 (armadillo repeat-containing protein LFR)

Chromatin organisation > nucleosome remodeling > SWI/SNF chromatin remodeling complexes > plant-specific components > component G2481-1 (2):
LOC7461980 LOC18094618

Chromatin organisation > nucleosome remodeling > SWI/SNF chromatin remodeling complexes > plant-specific components > component DSSP-related (4):
- LOC18103751 (uncharacterized LOC18103751)
- LOC18105730 (uncharacterized LOC18105730)
- LOC7487100 (uncharacterized LOC7487100)
- LOC18105727 (uncharacterized LOC18105727)

Chromatin organisation > nucleosome remodeling > SWI/SNF chromatin remodeling complexes > plant-specific components > component LUH (6):
- LOC7471138 (transcriptional corepressor LEUNIG_HOMOLOG)
- LOC7493206 (transcriptional corepressor LEUNIG_HOMOLOG)
- LOC7495746 (transcriptional corepressor LEUNIG)
- LOC18107497 (transcriptional corepressor LEUNIG)
- LOC7456789 (transcriptional corepressor LEUNIG)
- LOC7460510 (transcriptional corepressor LEUNIG_HOMOLOG)
